A KEGG organism pathway
Organism: Pandoraea faecigallinarum (Prokaryotes > Bacteria > Betaproteobacteria > Pandoraea)
Genes are placed on KEGG's reference pathway by orthology. The organism may not use every step.

Reactions:
  Ethylbenzene => Styrene. Ethylbenzene <=> Styrene + 2 H+ (R05424, EC 1.14.12.12). Catalysed by naphthalene 1,2-dioxygenase ferredoxin component: AB870_06320; naphthalene 1,2-dioxygenase ferredoxin reductase component: AB870_06335.
  Ethylbenzene => (S)-1-Phenylethanol. Ethylbenzene + Oxygen + NADH + H+ <=> (S)-1-Phenylethanol + NAD+ + H2O (R05425, EC 1.14.12.12). Catalysed by naphthalene 1,2-dioxygenase ferredoxin component: AB870_06320; naphthalene 1,2-dioxygenase ferredoxin reductase component: AB870_06335.
  Acetophenone => 2-Hydroxyacetophenone. 2 Acetophenone + Oxygen <=> 2 2-Hydroxyacetophenone (R05427, EC 1.14.12.12). Catalysed by naphthalene 1,2-dioxygenase ferredoxin component: AB870_06320; naphthalene 1,2-dioxygenase ferredoxin reductase component: AB870_06335.
  Benzoylacetyl-CoA => Acetyl-CoA + Benzoyl-CoA. Benzoylacetyl-CoA + CoA <=> Benzoyl-CoA + Acetyl-CoA (R05506, EC 2.3.1.16). Catalysed by acetyl-CoA acyltransferase: AB870_15405, AB870_22475.
  (S)-1-Phenylethanol => Acetophenone. (S)-1-Phenylethanol + Oxygen + NADH + H+ <=> Acetophenone + NAD+ + 2 H2O (R05426, EC 1.14.12.12). Catalysed by naphthalene 1,2-dioxygenase ferredoxin component: AB870_06320; naphthalene 1,2-dioxygenase ferredoxin reductase component: AB870_06335.

Compounds on the reference map, across all species:
Acetyl-CoA; Propanoate; Benzoyl-CoA; 2-Hydroxy-2,4-pentadienoate; cis-1,2-Dihydro-3-ethylcatechol; 3-Ethylcatechol; Styrene; Ethylbenzene; Acetophenone; 3-Oxo-3-phenylpropanoate; Benzoylacetyl-CoA; 2-Hydroxy-6-oxo-octa-2,4-dienoate; 2-Hydroxyacetophenone; (S)-1-Phenylethanol

Name of this pathway: Ethylbenzene degradation - Pandoraea faecigallinarum
KEGG pathway pfg00642
Class: Metabolism > Xenobiotics biodegradation and metabolism

Related pathways:
  Benzoate degradation; Pyruvate metabolism; Propanoate metabolism; Styrene degradation
